7-cyano-7-deazaguanine biosynthesis in Veillonella montpellierensis DNF00314

Class: Purine metabolism. Proteins placed by automatic annotation (unreviewed entries).

Member: 6-carboxytetrahydropterin synthase (EC 4.1.2.50). Genes: HMPREF0872_00340 (A0A096AMQ1)
  7,8-dihydroneopterin 3'-triphosphate + H2O = 6-carboxy-5,6,7,8-tetrahydropterin + triphosphate + acetaldehyde + 2 H(+) [RHEA:27966]
Member: 7-carboxy-7-deazaguanine synthase (EC 4.3.99.3). Genes: queE (HMPREF0872_00335, A0A096CRW8)
  6-carboxy-5,6,7,8-tetrahydropterin + H(+) = 7-carboxy-7-carbaguanine + NH4(+) [RHEA:27974]
Member: 7-cyano-7-deazaguanine synthase (EC 6.3.4.20). Genes: queC (HMPREF0872_07700, A0A096AJ15)
  7-carboxy-7-carbaguanine + NH4(+) + 2 ATP = 7-cyano-7-carbaguanine + 2 AMP + 2 diphosphate + 2 H(+) [RHEA:27982]
